A KEGG organism pathway
Organism: Leeuwenhoekiella palythoae (Prokaryotes > Bacteria > Bacteroidota > Leeuwenhoekiella)
Projected from a reference pathway through KEGG orthologs, so not all of it need apply to this organism.
Only part of this genome's gene assignments is listed here.

## Reactions
  3-Dehydrosphinganine => Sphinganine. Sphinganine + NADP+ <=> 3-Dehydrosphinganine + NADPH + H+ (R02978, EC 1.1.1.102). Catalysed by 3-dehydrosphinganine reductase: LDL79_01810.
  Lactosylceramide => Glucosylceramide. Lactosylceramide + H2O <=> Glucosylceramide + D-Galactose (R03355, EC 3.2.1.23). Catalysed by beta-galactosidase: LDL79_00215, LDL79_00245, LDL79_11830.
  Gangliotriaosylceramide-II3 sulfate => Lactosylceramide sulfate. Gangliotriaosylceramide-II3 sulfate + H2O <=> Lactosylceramide sulfate + N-Acetyl-D-galactosamine (R12963, EC 3.2.1.52). Catalysed by hexosaminidase: LDL79_10040, LDL79_10255.
  Globoside => alpha-D-Galactosyl-(1->4)-beta-D-galactosyl-(1->4)-beta-D-glucosyl-(1<->1)-ceramide. alpha-D-Galactosyl-(1->4)-beta-D-galactosyl-(1->4)-beta-D-glucosyl-(1<->1)-ceramide + N-Acetyl-D-galactosamine <=> Globoside + H2O (R04184, EC 3.2.1.52). Catalysed by hexosaminidase: LDL79_10040, LDL79_10255.
  N-Acetyl-D-galactosaminyl-(N-acetylneuraminyl)-D-galactosyl-D-glucosylceramide => GM3. N-Acetyl-D-galactosaminyl-(N-acetylneuraminyl)-D-galactosyl-D-glucosylceramide + H2O <=> GM3 + N-Acetyl-D-galactosamine (R04586, EC 3.2.1.52). Catalysed by hexosaminidase: LDL79_10040, LDL79_10255.
  GA2 => Lactosylceramide. GA2 + H2O <=> Lactosylceramide + N-Acetyl-D-galactosamine (R03492, EC 3.2.1.52). Catalysed by hexosaminidase: LDL79_10040, LDL79_10255.

This pathway is Sphingolipid metabolism - Leeuwenhoekiella palythoae.
KEGG pathway lpal00600
Class: Metabolism > Lipid metabolism
